Vesicle trafficking > endocytic trafficking > ubiquitylated cargo adaptation > ubiquitin adaptor protein (TOL)
Secale cereale, MapMan bin assignment (PLAZA 5.0)

Identifier: 22.4.3.1
Parent bin: Vesicle trafficking > endocytic trafficking > ubiquitylated cargo adaptation

Genes assigned to this bin (12):
GWHGASIY002420, GWHGASIY002424, GWHGASIY003879, GWHGASIY014480, GWHGASIY016429, GWHGASIY019088, GWHGASIY021630, GWHGASIY029010, GWHGASIY032860, GWHGASIY039574, GWHGASIY039790, GWHGASIY042151
